# Two-component system - Limnoglobus roseus
KEGG pathway lrs02020
Organism: Limnoglobus roseus (Prokaryotes > Bacteria > Planctomycetota > Limnoglobus)
Derived from the reference map by orthology, which does not show that the pathway is active here.
Class: Environmental Information Processing > Signal transduction

Two-component signal transduction systems enable bacteria to sense, respond, and adapt to changes in their environment or in their intracellular state. Each two-component system consists of a sensor protein-histidine kinase (HK) and a response regulator (RR). In the prototypical two-component pathway, the sensor HK phosphorylates its own conserved His residue in response to a signal(s) in the environment. Subsequently, the phosphoryl group of HK is transferred onto a specific Asp residue on the RR. The activated RR can then effect changes in cellular physiology, often by regulating gene expression. Two-component pathways thus often enable cells to sense and respond to stimuli by inducing changes in transcription.

[Interactions and regulation (reference wiring, genes placed by orthology)]
  Orthophosphate is linked to PX52LOC_00031 [phoR] (relation type not given).
  PX52LOC_00031 [phoR] activates PX52LOC_05478 [phoB] by phosphorylation.
  csrA group (csrA, PX52LOC_07052 [csrA], PX52LOC_01233 [csrA], PX52LOC_01903 [csrA]) induces expression of PX52LOC_06809 [barA].
  Copper is linked to PX52LOC_07573 [cusS] (relation type not given).
  PX52LOC_07573 [cusS] activates PX52LOC_06541 [cusR]/PX52LOC_07575 [cusR] by phosphorylation.
  Potassium cation activates PX52LOC_00261 [kdpD].
  PX52LOC_08138 [nreC] induces expression of PX52LOC_08138 [nreC].
  Zinc cation/Lead is linked to PX52LOC_04498 [zraS]/PX52LOC_00956 [zraS] (relation type not given).
  PX52LOC_04498 [zraS]/PX52LOC_00956 [zraS] activates PX52LOC_07087 [zraR] by phosphorylation.
  PX52LOC_03422 [atoC] group (PX52LOC_03422 [atoC], PX52LOC_04482 [atoC], PX52LOC_05098 [atoC], PX52LOC_07291 [atoC]) induces expression of PX52LOC_02338 [ACAT].
  PX52LOC_00260 [kinB] activates PX52LOC_00259 [algB] by phosphorylation.
  The complex of PX52LOC_00553 [pilJ] + PX52LOC_00552 [chpA] activates PX52LOC_02332 [pilH] by phosphorylation.
  The complex of PX52LOC_03580 [cheA] group (PX52LOC_03580 [cheA], PX52LOC_07694 [cheA], PX52LOC_07702 [cheA], PX52LOC_00638 [cheA]) + PX52LOC_07704 [mcp]/PX52LOC_00636 [mcp] + PX52LOC_03576 [cheW] group (PX52LOC_03576 [cheW], PX52LOC_03578 [cheW], PX52LOC_07692 [cheW], PX52LOC_07703 [cheW], PX52LOC_00637 [cheW]) activates PX52LOC_07687 [cheY] group (PX52LOC_07687 [cheY], PX52LOC_07695 [cheY], PX52LOC_07707 [cheY], PX52LOC_00635 [cheY], PX52LOC_00640 [cheY]) and PX52LOC_03581 [cheB] group (PX52LOC_03581 [cheB], PX52LOC_07689 [cheB], PX52LOC_07706 [cheB], PX52LOC_00634 [cheB], PX52LOC_07614 [cheBR]) by phosphorylation.
  PX52LOC_03581 [cheB] group inhibits PX52LOC_07704 [mcp]/PX52LOC_00636 [mcp] by demethylation.
  PX52LOC_03577 [cheR] group (PX52LOC_03577 [cheR], PX52LOC_07690 [cheR], PX52LOC_07705 [cheR], PX52LOC_00633 [cheR], PX52LOC_07614 [cheBR]) activates PX52LOC_07704 [mcp]/PX52LOC_00636 [mcp] by methylation.
  The complex of PX52LOC_00397 [wspA] + PX52LOC_00396 [wspB]/PX52LOC_00394 [wspD] + PX52LOC_00393 [wspE] activates PX52LOC_00392 [wspF] by phosphorylation.
  PX52LOC_00392 [wspF] inhibits PX52LOC_00397 [wspA] by demethylation.
  PX52LOC_00395 [wspC] activates PX52LOC_00397 [wspA] by methylation.
  PX52LOC_06535 [divK] indirectly inhibits PX52LOC_03117 [cckA] group (PX52LOC_03117 [cckA], PX52LOC_04622 [cckA], PX52LOC_08140 [cckA], PX52LOC_00061 [cckA], PX52LOC_01502 [cckA], PX52LOC_02432 [cckA], PX52LOC_02450 [cckA], PX52LOC_02788 [cckA]).

[Genes]
  PX52LOC_00031: PAS domain-containing sensor histidine kinase [K07636; EC 2.7.13.3]
  PX52LOC_05478: DNA-binding response regulator [K07657]
  PX52LOC_03183: alkaline phosphatase [K01113; EC 3.1.3.1]
  PX52LOC_01916: alkaline phosphatase [K01113; EC 3.1.3.1]
  PX52LOC_02366: phosphodiesterase/alkaline phosphatase D [K01113; EC 3.1.3.1]
  pstS_1 (PX52LOC_00033): phosphate ABC transporter substrate-binding protein PstS [K02040]
  PX52LOC_03852: PDZ domain-containing protein [K04771; EC 3.4.21.107]
  PX52LOC_04175: hypothetical protein [K04771; EC 3.4.21.107]
  PX52LOC_04894: PDZ domain-containing protein [K04771; EC 3.4.21.107]
  PX52LOC_07144: PDZ domain-containing protein [K04771; EC 3.4.21.107]
  PX52LOC_07145: serine protease [K04771; EC 3.4.21.107]
  PX52LOC_07424: PDZ domain-containing protein [K04771; EC 3.4.21.107]
  PX52LOC_00687: PDZ domain-containing protein [K04771; EC 3.4.21.107]
  PX52LOC_00893: serine protease [K04771; EC 3.4.21.107]
  PX52LOC_00894: PDZ domain-containing protein [K04771; EC 3.4.21.107]
  PX52LOC_02160: PDZ domain-containing protein [K04771; EC 3.4.21.107]
  PX52LOC_02598: serine protease [K04771; EC 3.4.21.107]
  PX52LOC_04189: efflux RND transporter periplasmic adaptor subunit [K07799]
  PX52LOC_07573: two-component sensor histidine kinase [K07644; EC 2.7.13.3]
  PX52LOC_06541: DNA-binding response regulator [K07665]
  PX52LOC_07575: DNA-binding response regulator [K07665]
  PX52LOC_00645: flagellin [K02406]
  PX52LOC_04321: FliA/WhiG family RNA polymerase sigma factor [K02405]
  PX52LOC_00170: RNA polymerase subunit sigma [K02405]
  motA (PX52LOC_02258): flagellar motor stator protein MotA [K02556]
  PX52LOC_00261: histidine kinase [K07646; EC 2.7.13.3]
  kdpA (PX52LOC_00257): potassium-transporting ATPase subunit A [K01546]
  PX52LOC_00256: K(+)-transporting ATPase subunit B [K01547; EC 7.2.2.6]
  PX52LOC_05963: hypothetical protein [K01548]
  PX52LOC_00255: potassium-transporting ATPase subunit C [K01548]
  PX52LOC_02290: hypothetical protein [K02259; EC 1.17.99.9]
  PX52LOC_01415: chromosomal replication initiator protein DnaA [K02313]
  PX52LOC_02247: chromosome replication initiation protein [K02313]
  PX52LOC_00834: DNA-binding response regulator [K11329]
  PX52LOC_06753: two-component sensor histidine kinase [K07698; EC 2.7.13.3]
  PX52LOC_02775: triphosphoribosyl-dephospho-CoA synthetase [K05966; EC 2.4.2.52]
  PX52LOC_06011: ABC transporter ATP-binding protein [K09697; EC 7.2.2.4]
  PX52LOC_02795: ABC transporter permease [K09696]
  PX52LOC_08139: PAS domain S-box protein [K07675; EC 2.7.13.3]
  PX52LOC_06809: HAMP domain-containing protein [K07678; EC 2.7.13.3]
  PX52LOC_07052: carbon storage regulator [K03563]
  csrA (PX52LOC_00039): carbon storage regulator [K03563]
  PX52LOC_01233: carbon storage regulator [K03563]
  PX52LOC_01903: carbon storage regulator [K03563]
  PX52LOC_08138: DNA-binding response regulator [K07696]
  PX52LOC_03600: Flp family type IVb pilin [K02651]
  PX52LOC_07244: Flp family type IVb pilin [K02651]
  PX52LOC_07245: Flp family type IVb pilin [K02651]
  PX52LOC_00243: Flp family type IVb pilin [K02651]
  PX52LOC_00244: Flp family type IVb pilin [K02651]
  PX52LOC_00245: Flp family type IVb pilin [K02651]
  PX52LOC_01528: Flp family type IVb pilin [K02651]
  PX52LOC_00078: outer membrane channel for pilus assembly CpaC [K02280]
  PX52LOC_01265: secretion system protein [K02280]
  PX52LOC_08141: pilus assembly protein CpaE [K02282]
  PX52LOC_00077: pilus assembly protein CpaE [K02282]
  PX52LOC_08142: CpaF family protein [K02283; EC 7.4.2.8]
  PX52LOC_00076: CpaF family protein [K02283; EC 7.4.2.8]
  PX52LOC_00112: CpaF family protein [K02283; EC 7.4.2.8]
  PX52LOC_08143: pilus assembly protein TadB [K12510]
  PX52LOC_00075: pilus assembly protein TadB [K12510]
  PX52LOC_00113: pilus assembly protein TadB [K12510]
  PX52LOC_08144: type II secretion system F family protein [K12511]
  PX52LOC_00074: type II secretion system F family protein [K12511]
  PX52LOC_00114: type II secretion system F family protein [K12511]
  glnA (PX52LOC_00090): type I glutamate--ammonia ligase [K01915; EC 6.3.1.2]
  PX52LOC_02610: glutamine synthetase type III [K01915; EC 6.3.1.2]
  PX52LOC_04498: histidine kinase [K07709; EC 2.7.13.3]
  PX52LOC_00956: two-component sensor histidine kinase [K07709; EC 2.7.13.3]
  PX52LOC_07087: sigma-54-dependent Fis family transcriptional regulator [K07713]
  PX52LOC_03422: sigma-54-dependent Fis family transcriptional regulator [K07714]
  PX52LOC_04482: sigma-54-dependent Fis family transcriptional regulator [K07714]
  PX52LOC_05098: sigma-54-dependent Fis family transcriptional regulator [K07714]
  PX52LOC_07291: sigma-54-dependent Fis family transcriptional regulator [K07714]
  PX52LOC_02338: acetyl-CoA C-acetyltransferase [K00626; EC 2.3.1.9]
  PX52LOC_00212: dicarboxylate/amino acid:cation symporter [K11103]
  rpoN (PX52LOC_02125): RNA polymerase sigma-54 factor [K03092]
  PX52LOC_00260: sensor histidine kinase [K11383; EC 2.7.13.3]
  PX52LOC_00259: sigma-54-dependent Fis family transcriptional regulator [K11384]
  PX52LOC_03577: chemotaxis protein CheR [K00575; EC 2.1.1.80]
  PX52LOC_07690: protein-glutamate O-methyltransferase CheR [K00575; EC 2.1.1.80]
  PX52LOC_07705: protein-glutamate O-methyltransferase CheR [K00575; EC 2.1.1.80]
  PX52LOC_00633: protein-glutamate O-methyltransferase CheR [K00575; EC 2.1.1.80]
  PX52LOC_07614: histidine kinase [K13924; EC 2.1.1.80, 3.1.1.61]
  PX52LOC_07704: methyl-accepting chemotaxis protein [K03406]
  PX52LOC_00636: HAMP domain-containing protein [K03406]
  PX52LOC_03576: chemotaxis protein CheW [K03408]
  PX52LOC_03578: chemotaxis protein CheW [K03408]
  PX52LOC_07692: chemotaxis protein CheW [K03408]
  PX52LOC_07703: chemotaxis protein [K03408]
  PX52LOC_00637: chemotaxis protein CheW [K03408]
  PX52LOC_03580: hybrid sensor histidine kinase/response regulator [K03407; EC 2.7.13.3]
  PX52LOC_07694: chemotaxis protein CheA [K03407; EC 2.7.13.3]
  PX52LOC_07702: chemotaxis protein CheA [K03407; EC 2.7.13.3]
  PX52LOC_00638: hybrid sensor histidine kinase/response regulator [K03407; EC 2.7.13.3]
  PX52LOC_07687: response regulator [K03413]
  PX52LOC_07695: response regulator [K03413]
  PX52LOC_07707: response regulator [K03413]
  PX52LOC_00635: response regulator [K03413]
  PX52LOC_00640: response regulator [K03413]
  PX52LOC_03581: chemotaxis-specific protein-glutamate methyltransferase CheB [K03412; EC 3.1.1.61, 3.5.1.44]
  PX52LOC_07689: chemotaxis protein CheB [K03412; EC 3.1.1.61, 3.5.1.44]
  PX52LOC_07706: chemotaxis-specific protein-glutamate methyltransferase CheB [K03412; EC 3.1.1.61, 3.5.1.44]
  PX52LOC_00634: chemotaxis response regulator protein-glutamate methylesterase [K03412; EC 3.1.1.61, 3.5.1.44]
  PX52LOC_00553: HAMP domain-containing protein [K02660]
  PX52LOC_00552: hybrid sensor histidine kinase/response regulator [K06596]
  PX52LOC_02332: response regulator [K02658]
  PX52LOC_00395: chemotaxis protein CheR [K13486]
  PX52LOC_00397: methyl-accepting chemotaxis protein [K13487]
  PX52LOC_00396: chemotaxis protein CheW [K13488]
  PX52LOC_00394: CheW purine-binding chemotaxis protein [K13489]
  PX52LOC_00393: hybrid sensor histidine kinase/response regulator [K13490]
  PX52LOC_00392: chemotaxis-specific protein-glutamate methyltransferase CheB [K13491; EC 3.1.1.61]
  PX52LOC_02500: cyanobacterial phytochrome A [K11354; EC 2.7.13.3]
  PX52LOC_06535: response regulator [K11443]
  PX52LOC_03117: PAS domain S-box protein [K13587; EC 2.7.13.3]
  PX52LOC_04622: sensory box histidine kinase/response regulator [K13587; EC 2.7.13.3]
  PX52LOC_08140: putative diguanylate cyclase/histidine kinase [K13587; EC 2.7.13.3]
  PX52LOC_00061: PAS domain S-box protein [K13587; EC 2.7.13.3]
  PX52LOC_01502: PAS domain-containing sensor histidine kinase [K13587; EC 2.7.13.3]
  PX52LOC_02432: sensor histidine kinase [K13587; EC 2.7.13.3]
  PX52LOC_02450: putative histidine kinase [K13587; EC 2.7.13.3]
  PX52LOC_02788: PAS domain-containing sensor histidine kinase [K13587; EC 2.7.13.3]
  PX52LOC_04201: polysaccharide biosynthesis/export protein [K01991]
  PX52LOC_07970: polysaccharide biosynthesis/export protein [K01991]
  PX52LOC_00200: polysaccharide biosynthesis/export protein [K01991]
  PX52LOC_01173: hypothetical protein [K01991]
  PX52LOC_02465: polysaccharide biosynthesis/export protein [K01991]
  PX52LOC_05517: UDP-N-acetylglucosamine 2-epimerase (non-hydrolyzing) [K01791; EC 5.1.3.14]
